2-deoxy-D-ribose 1-phosphate degradation in Planktosalinus lacus

Class: Carbohydrate degradation. Proteins placed by automatic annotation (unreviewed entries).

Sub-pathway: D-glyceraldehyde 3-phosphate and acetaldehyde from 2-deoxy-alpha-D-ribose 1-phosphate
Step 2 of 2: deoxyribose-phosphate aldolase (EC 4.1.2.4). Genes: deoC1 (GCM10011312_04820, A0A8J2V6Q2)
  2-deoxy-D-ribose 5-phosphate = D-glyceraldehyde 3-phosphate + acetaldehyde [RHEA:12821]
